# Solute transport > carrier-mediated transport > APC superfamily > potassium cation transporter (HAK/KUP/KT)

Organism: Brassica rapa
Source: MapMan bin assignment (PLAZA 5.0)

Genes assigned to this bin (18):
- BraA01t00456Z
- BraA01t01118Z
- BraA01t01435Z
- BraA01t02984Z
- BraA02t05247Z
- BraA02t06705Z
- BraA03t09756Z
- BraA03t10966Z
- BraA03t14293Z
- BraA04t18557Z
- BraA05t20006Z
- BraA05t20456Z
- BraA07t29905Z
- BraA08t32443Z
- BraA08t32444Z
- BraA08t33071Z
- BraA08t33446Z
- BraA09t38364Z

Identifier: 24.2.3.11
Parent bin: Solute transport > carrier-mediated transport > APC superfamily
